Organism: Filimonas effusa. Proteins placed by automatic annotation (unreviewed entries).

Sub-pathway: XMP from IMP
Step 1 of 1: IMP dehydrogenase (EC 1.1.1.205). Genes: guaB (ESB13_12775, A0A4V1M9V5)
  IMP + NAD(+) + H2O = XMP + NADH + H(+) [RHEA:11708]

Pathway: XMP biosynthesis via de novo pathway (purine metabolism) in Filimonas effusa.
